L-serine biosynthesis in Kingdonia uniflora

Class: Amino-acid biosynthesis. Proteins placed by automatic annotation (unreviewed entries).

Sub-pathway: L-serine from 3-phospho-D-glycerate
Step 1 of 3: phosphoglycerate dehydrogenase (EC 1.1.1.95). Genes: GIB67_018648 (A0A7J7M2K6), GIB67_023487 (A0A7J7P9W0)
  (2R)-3-phosphoglycerate + NAD(+) = 3-phosphooxypyruvate + NADH + H(+) [RHEA:12641]
Step 2 of 3: phosphoserine transaminase (EC 2.6.1.52). Genes: GIB67_038261 (A0A7J7MSE9)
  O-phospho-L-serine + 2-oxoglutarate = 3-phosphooxypyruvate + L-glutamate [RHEA:14329]
  4-(phosphooxy)-L-threonine + 2-oxoglutarate = (R)-3-hydroxy-2-oxo-4-phosphooxybutanoate + L-glutamate [RHEA:16573]
